DUMP biosynthesis in Corynebacterium terpenotabidum Y-11

Class: Pyrimidine metabolism. Proteins placed by automatic annotation (unreviewed entries).

Sub-pathway: dUMP from dCTP
Step 1 of 1: dCTP deaminase (dUMP-forming) (EC 3.5.4.30). Genes: dcd (A606_01310, S4X9X3)
  dCTP + 2 H2O = dUMP + NH4(+) + diphosphate [RHEA:19205]

Sub-pathway: dUMP from dCTP (dUTP route)
Step 2 of 2: dUTP diphosphatase (EC 3.6.1.23). Genes: dut (A606_06260, S4XEA9)
  dUTP + H2O = dUMP + diphosphate + H(+) [RHEA:10248]
